A KEGG organism pathway
Organism: Streptococcus iniae ISNO (Prokaryotes > Bacteria > Bacilli > Streptococcus)
Projected from a reference pathway through KEGG orthologs, so not all of it need apply to this organism.

Interactions and regulation (reference wiring, genes placed by orthology):
- DW64_03515 [dltD] binds DW64_03505 [dltB].
- DW64_03510 [dltC] binds D-Alanine.

Genes:
- DW64_10220: serine protease [K04771; EC 3.4.21.107]
- DW64_06945: peptidylprolyl isomerase [K03767; EC 5.2.1.8]
- DW64_03500: alanine-phosphoribitol ligase [K03367; EC 6.1.1.13]
- DW64_03505: D-alanyl-lipoteichoic acid biosynthesis protein [K03739]
- DW64_03510: alanine-phosphoribitol ligase [K14188; EC 6.1.1.13]
- DW64_03515: cytochrome C552 [K03740]
- DW64_01825: membrane protein [K14205; EC 2.3.2.3]

The pathway described above: Cationic antimicrobial peptide (CAMP) resistance - Streptococcus iniae ISNO
KEGG pathway sio01503
Class: Human Diseases > Drug resistance: antimicrobial
